One subsystem of Gut microbiome atlas model msp_1312, a genome-scale metabolic model of unclassified Oscillibacter (metagenomic species pangenome msp_1312): 5 reactions.
The model file names no subsystems; reactions are grouped by the subsystem or pathway that their identifiers have in BiGG, VMH, KEGG or MetaCyc, so a group may be only a fragment of its pathway.

1. Glycerol:NAD+ oxidoreductase, EC 1.1.1.6
   NADH + H+ + Glycerone → NAD + Glycerol  (cytosol)

2. ATP:glycerol 3-phosphotransferase, EC 2.7.1.30
   ATP + Glycerol → ADP + Glycerol-3-phosphate  (cytosol)

3. acyl-CoA:sn-glycerol-3-phosphate 1-O-acyltransferase, EC 2.3.1.15
   Glycerol-3-phosphate + Acyl-CoA → CoA + 1-Acyl-sn-glycerol 3-phosphate  (cytosol)

4. Phosphatidylglycerol:membrane-derived-oligosaccharide-D-glucose, EC 2.7.8.20
   Phosphatidylglycerol + Diglucosyl-diacylglycerol ⇌ 1,2-Diacyl-sn-glycerol + Glycerophosphoglycoglycerolipid  (cytosol)

5. 1,2-Diacyl-sn-glycerol acylhydrolase, EC 3.1.1.3, 3.1.1.79
   H2O + 1,2-Diacyl-sn-glycerol → Carboxylic acid + H+ + Glyceride  (cytosol)

Subsystem: Glycerolipid metabolism